Clusters of the STRING functional association network
Organism: Escherichia coli str. K-12 substr. MG1655

Mixed, incl. Cellular response to magnesium starvation, and Response to acidic pH: yceO, tpr, yoaI, yqgB, yjjY, yniD, yohO, yneM, ypfM, yjeV, ymiB
Response to acidic pH, and Stress response: yceO, yqgB, yniD, yohO, ypfM, yjeV
Mixed, incl. DNA secondary structure binding, and HNH nucleases: ybcN, ninE, ybcO, rusA, ydfU, ylcG, ylcH
Primosome: priC, dnaG, dnaA, dnaB, priB, dnaC, dnaT
Mixed, incl. YdfO-like superfamily, and Negative regulation of protein catabolic process: yafV, iraP, ybaM, ybcV, ybcW, appY, ycaQ, ycaR, ycbJ, iraM, ycgX, bluR, bluF, ycgZ, ymgA, ariR, ymgC, rssB, yciN, ydfO, yniB, yegH, ilvY, iraD, blr, ymgF, yqeL
Mixed, incl. Regulatory protein AriR, and YdfO-like superfamily: yafV, ybcV, ybcW, ycaQ, ycaR, ycbJ, ycgX, bluR, bluF, ycgZ, ymgA, ariR, ymgC, yciN, yegH, blr, ymgF
Mixed, incl. Regulatory protein AriR, and Chromophore: bluR, bluF, ycgZ, ymgA, ariR, ymgC
Mixed, incl. YdfO-like superfamily, and Carbon-nitrogen hydrolase: yafV, ybcV, ybcW, yciN, yegH
Mixed, incl. Negative regulation of protein catabolic process, and PPM-type phosphatase-like domain superfamily: iraP, ybaM, appY, iraM, rssB, ydfO, yniB, ilvY, iraD, yqeL
Mixed, incl. YdfO-like superfamily, and Branched-chain amino acid biosynthesis: ybaM, ydfO, yniB, ilvY, yqeL
Negative regulation of protein catabolic process, and PPM-type phosphatase-like domain superfamily: iraP, appY, iraM, rssB, iraD
Mostly uncharacterized, incl. Inovirus Gp2, and RNA polymerase sigma-70 like: yagK, yagL, yagM, yagN, intZ, yffL, yffM, yffN, yffO, yffP, yffQ, yffR, yffS
Mixed, incl. Inovirus Gp2, and RNA polymerase sigma-70 like: yagK, yagL, yagM, yagN, yffL
Topoisomerase: topA, gyrA, parC, parE, gyrB
ATP-dependent helicase, C-terminal, and Zinc-binding ribosomal protein: rapA, dinG, yoaA, yoaB, yejH
Structural constituent of chromatin: hupB, ihfB, hns, cnu, ihfA, stpA, hupA
Mixed, incl. 5S rRNA binding, and RNA splicing: rpmD, rplR, rplE, rplB, rplW, rpsL, rplA, rpsR
Peptidyl-proline modification, and Lipopolysaccharide kinase (Kdo/WaaP) family: ppiB, inaA, ucpA, slyD, ppiA, ppiC, fklB
Peptidoglycan metabolic process, and Cell septum: mraZ, rsmH, ftsL, ftsI, murE, murF, mraY, murD, ftsW, murG, murC, ddlB, ftsQ, ftsA, ftsZ, mrcB, mltD, ddlA, rlpA, mrdB, mrdA, ftsK, yceG, tmk, ycfH, emtA, dedD, zipA, amiA, rodZ, mltF, mltB, nlpD, ftsB, mltA, amiC, ygeR, mltC, murA, mreD, mreC, mreB, damX, mrcA, ftsX, ftsE, envC, yibQ, ftsN, murI, murB, alr, amiB, slt
Cell shape, and Divisome complex: mraZ, rsmH, ftsL, ftsI, murE, murF, mraY, murD, ftsW, murG, murC, ddlB, ftsQ, ftsA, ftsZ, mrcB, ddlA, mrdB, mrdA, ftsK, zipA, amiA, rodZ, nlpD, ftsB, amiC, ygeR, murA, mreD, mreC, mreB, mrcA, ftsX, ftsE, envC, yibQ, ftsN, murI, murB, alr, amiB
Cell shape, and Divisome complex: mraZ, rsmH, ftsL, ftsI, murE, murF, mraY, murD, ftsW, murG, murC, ddlB, ftsQ, ftsA, ftsZ, mrcB, ddlA, mrdB, mrdA, ftsK, zipA, rodZ, ftsB, murA, mreD, mreC, mreB, mrcA, ftsX, ftsE, ftsN, murI, murB, alr
Divisome complex, and Penicillin-binding protein, transpeptidase: ftsL, ftsI, ftsW, ftsQ, ftsA, ftsZ, mrcB, mrdB, mrdA, ftsK, zipA, rodZ, ftsB, mreD, mreC, mreB, mrcA, ftsX, ftsE, ftsN
Divisome complex: ftsW, ftsQ, ftsA, ftsZ, ftsK, zipA, ftsN
Mixed, incl. Cell cycle protein, and Cytoskeleton: mrdB, rodZ, mreD, mreC, mreB
Vancomycin resistance, and Mur ligase, central: murE, murF, mraY, murD, murG, murC, ddlB, ddlA, murA, murB, alr
Mur ligase, central, and Glycosyl transferase family 4: murE, murF, mraY, murD, murG, murC
Ami_3, and Peptidase M23: amiA, nlpD, amiC, envC, amiB
Lytic transglycosylase activity: mltD, rlpA, emtA, dedD, mltF, mltB, mltA, mltC, damX, slt
Lytic transglycosylase activity: mltD, mltF, mltB, mltA, slt
